Organism: Mus musculus (translated from human by orthology)

Regulation collected from pathway and interaction resources:
Myc (Myc proto-oncogene protein) induces transcription of [this gene product] [HTRI, HTRIdb, JASPAR, DoRothEA confidence C; PMID 12695333]
Nr1i2 (Nuclear receptor subfamily 1 group I member 2) induces transcription of [this gene product] [HTRI, HTRIdb, DoRothEA confidence D; PMID 19129222]
Stat5a (Signal transducer and activator of transcription 5A) induces transcription of [this gene product] [TFactS; PMID 16293640]
Stat5b (Signal transducer and activator of transcription 5B) induces transcription of [this gene product] [TFactS; PMID 16293640]
Binding partners, no direction known: Cops6 [HPRD, SPIKE; PMID 16169070, 16713569]; Ctsd [HPRD, SPIKE; PMID 12083803, 16713569]; Ghr [DOMINO, SPIKE; PMID 12907755]; Grn [HINT, IntAct; PMID 26370502, 33961781]; Maff [HPRD, SPIKE; PMID 16169070, 16713569]; [this gene product] [DIP, HINT, HPRD, IntAct, Lit-BM-17; PMID 18462685, 12510003, 12518053, 18453694, 26144235, 26616259, 38617236]; Smad2 [HPRD, SPIKE; PMID 15231748, 16713569]; Smad9 [HPRD, SPIKE; PMID 15231748, 16713569]

Target: Psap
Identifier: Q61207
Protein name: Prosaposin